Solute transport > primary active transport > P-type ATPase superfamily > P4 family
Durio zibethinus, MapMan bin assignment (PLAZA 5.0)

Identifier: 24.1.2.4
Parent bin: Solute transport > primary active transport > P-type ATPase superfamily
Child terms with annotated genes: Solute transport > primary active transport > P-type ATPase superfamily > P4 family > phospholipid flippase complex (23)

Solute transport > primary active transport > P-type ATPase superfamily > P4 family > phospholipid flippase complex (23):
- Duzib106G1494
- Duzib114G0038
- Duzib114G0078
- Duzib128G1028
- Duzib132G0720
- Duzib147G1194
- Duzib151G0617
- Duzib151G1098
- Duzib160G0708
- Duzib160G0766
- Duzib192G0570
- Duzib205G0361
- Duzib212G0228
- Duzib235G0107
- Duzib235G1032
- Duzib235G1158
- Duzib235G1518
- Duzib248G0097
- Duzib251G0335
- Duzib251G0508
- Duzib264G0987
- Duzib268G0322
- Duzib268G1376
